# Cellular respiration > oxidative phosphorylation > cytochrome c oxidase complex > accessory assembly components > membrane insertase component COX18/Oxa1

Organism: Cucumis sativus L.
Source: MapMan bin assignment (PLAZA 5.0)

Genes assigned to this bin (1):
- CsaV3_4G006570

Identifier: 2.4.5.2.6
Parent bin: Cellular respiration > oxidative phosphorylation > cytochrome c oxidase complex > accessory assembly components
